L-methionine biosynthesis via salvage pathway in Litorilituus lipolyticus

Class: Amino-acid biosynthesis. Proteins placed by automatic annotation (unreviewed entries).

Sub-pathway: S-methyl-5-thio-alpha-D-ribose 1-phosphate from S-methyl-5'-thioadenosine (hydrolase route)
Step 1 of 2: adenosylhomocysteine nucleosidase (EC 3.2.2.9); methylthioadenosine nucleosidase (EC 3.2.2.16). Genes: mtnN (EPA86_04805, A0A502LAP7)
  S-methyl-5'-thioadenosine + H2O = 5-(methylsulfanyl)-D-ribose + adenine [RHEA:13617]
  5'-deoxyadenosine + H2O = 5-deoxy-D-ribose + adenine [RHEA:29859]
  S-adenosyl-L-homocysteine + H2O = S-(5-deoxy-D-ribos-5-yl)-L-homocysteine + adenine [RHEA:17805]
